A KEGG organism pathway
Organism: Haliotis cracherodii (black abalone) (Eukaryotes > Animals > other Protostomes > Mollusks)
Derived from the reference map by orthology, which does not show that the pathway is active here.
Only part of this genome's gene assignments is listed here.

Interactions and regulation (reference wiring, genes placed by orthology):
- Key: -> activation, -| inhibition, => induced expression, =| repressed expression, --- binding, -+- dissociation, ..> indirect effect, -/- lost interaction, ... state change.
- the complex of 139480177 [FREM1_2] + 139467891 [FRAS1] -> 139464973 [ITGA8]
- 139444871 [LAMB1]/139479756 [LAMA1_2]/139480317 [LAMA3_5] -> 139460982 [SV2]
- 139444871 [LAMB1]/139479756 [LAMA1_2]/139480317 [LAMA3_5] -> 139446228 [DAG1]
- 139471511 [AGRN] -> 139446228 [DAG1]
- 139444871 [LAMB1]/139479756 [LAMA1_2]/139480317 [LAMA3_5] -> 139470219 [ITGA7]

Genes:
- 139479391: thrombospondin 2/3/4/5 [K04659]
- 139444871: laminin, beta 1 [K05636]
- 139479756: laminin, alpha 1/2 [K05637]
- 139463953: collagen type I alpha [K06236]
- 139444585: collagen alpha-2(IV) chain-like [K06237]
- 139457379: collagen alpha-1(I) chain-like [K06237]
- 139468631: collagen alpha-2(IV) chain-like [K06237]
- 139455045: collagen type VI alpha [K06238]
- 139480317: laminin, alpha 3/5 [K06240]
- 139458817: chondroadherin [K06248]
- 139446114: reelin [K06249; EC 3.4.21.-]
- 139471511: agrin [K06254]
- 139460982: MFS transporter, VNT family, synaptic vesicle glycoprotein 2 [K06258]
- 139464019: leucine-rich repeat and death domain-containing protein 1-like [K06260]
- 139446228: dystroglycan 1 [K06265]
- 139470219: integrin alpha 7 [K06583]
- 139464973: integrin alpha 8 [K06584]
- 139478303: collagen type IX alpha [K08131]
- 139463952: collagen type II alpha [K19719]
- 139467891: extracelluar matrix protein FRAS1 [K23379]
- 139480177: FRAS1-related extracelluar matrix protein 1/2 [K23380]

The pathway described above: ECM-receptor interaction - Haliotis cracherodii (black abalone)
KEGG pathway hcra04512
Class: Environmental Information Processing > Signaling molecules and interaction
